Organism: Proteiniphilum saccharofermentans. Proteins placed by automatic annotation (unreviewed entries).

Sub-pathway: CoA from (R)-pantothenate
Step 1 of 5: pantothenate kinase (EC 2.7.1.33). Genes: coaA (PSM36_0994, A0A1R3SY22)
  (R)-pantothenate + ATP = (R)-4'-phosphopantothenate + ADP + H(+) [RHEA:16373]
Step 3 of 5: phosphopantothenoylcysteine decarboxylase (EC 4.1.1.36); phosphopantothenate--cysteine ligase (CTP) (EC 6.3.2.5). Genes: coaBC (PSM36_2125, A0A1R3T1A8)
  N-[(R)-4-phosphopantothenoyl]-L-cysteine + H(+) = (R)-4'-phosphopantetheine + CO2 [RHEA:16793]
  (R)-4'-phosphopantothenate + L-cysteine + CTP = N-[(R)-4-phosphopantothenoyl]-L-cysteine + CMP + diphosphate + H(+) [RHEA:19397]
Step 4 of 5: pantetheine-phosphate adenylyltransferase (EC 2.7.7.3). Genes: coaD (PSM36_0162, A0A1R3T1C1)
  (R)-4'-phosphopantetheine + ATP + H(+) = 3'-dephospho-CoA + diphosphate [RHEA:19801]
Step 5 of 5: dephospho-CoA kinase (EC 2.7.1.24). Genes: coaE (PSM36_3294, A0A1R3T7L5)
  3'-dephospho-CoA + ATP = ADP + CoA + H(+) [RHEA:18245]

Pathway: coenzyme A biosynthesis (cofactor biosynthesis) in Proteiniphilum saccharofermentans.
